Organism: Pseudolactococcus insecticola. Proteins placed by automatic annotation (unreviewed entries).

Member: UTP--glucose-1-phosphate uridylyltransferase (EC 2.7.7.9). Genes: hasC (Hs20B_04770, A0A6A0B406)
  alpha-D-glucose 1-phosphate + UTP + H(+) = UDP-alpha-D-glucose + diphosphate [RHEA:19889]

Pathway: nucleotide-sugar metabolism (carbohydrate metabolism) in Pseudolactococcus insecticola.
